MapMan bin: DNA damage response > base excision repair (BER) > bifunctional DNA glycosylase/lyase (ROS1)
Species: Eucalyptus grandis
Database: MapMan bin assignment (PLAZA 5.0)
Identifier: 14.5.4
Parent bin: DNA damage response > base excision repair (BER)

Genes assigned to this bin (2):
- LOC104421739 (transcriptional activator DEMETER)
- LOC104438454 (protein ROS1A)
